Organism: Rattus norvegicus (translated from human by orthology)

Regulation collected from pathway and interaction resources:
1. Casp3 (Caspase-3) inhibits [this gene product] [HPRD, HPRD-phos, SIGNOR; PMID 12186978]
2. Signalling regulators without a cited paper, each activates [this gene product]: Cdc42bpa, Ppp1r12a, Rock1, Rock2 [Wang]
3. A0A0G2K638 induces transcription of [this gene product] [ExTRI, NTNU.Curated; PMID 11397003]
4. Cleavage at Glu136 by Casp3 [HPRD, SIGNOR; PMID 12186978]
5. Binding partners, no direction known: A6KGY1 [HINT, Wang; PMID 28606303, 37258552, 37914935]; Myh6 [KEGG, Wang]

Target: Myl3
Identifier: P16409
Protein name: Myosin light chain 3